MapMan bin: Nutrient uptake > nitrogen assimilation > ammonium assimilation > glutamine synthetase activities
Species: Trifolium pratense
Database: MapMan bin assignment (PLAZA 5.0)
Identifier: 25.1.4.1
Parent bin: Nutrient uptake > nitrogen assimilation > ammonium assimilation
Child terms with annotated genes: Nutrient uptake > nitrogen assimilation > ammonium assimilation > glutamine synthetase activities > cytosolic glutamine synthetase (GLN1) (3); Nutrient uptake > nitrogen assimilation > ammonium assimilation > glutamine synthetase activities > plastidial glutamine synthetase (GLN2) (1)

Nutrient uptake > nitrogen assimilation > ammonium assimilation > glutamine synthetase activities > cytosolic glutamine synthetase (GLN1) (3):
TPR.G18383, TPR.G30014, TPR.G24906

Nutrient uptake > nitrogen assimilation > ammonium assimilation > glutamine synthetase activities > plastidial glutamine synthetase (GLN2) (1):
- TPR.G28916
